Pathway: Glycerophospholipid metabolism - Caloranaerobacter azorensis
KEGG pathway cazo00564
Organism: Caloranaerobacter azorensis (Prokaryotes > Bacteria > other Bacillota > Caloranaerobacter)
Projected from a reference pathway through KEGG orthologs, so not all of it need apply to this organism.
Class: Metabolism > Lipid metabolism

[Phosphatidylethanolamine (PE) biosynthesis, PA => PS => PE (module M00093, complete in this genome)]
Step 1: Phosphatidate => CDP-diacylglycerol. CTP + Phosphatidate <=> Diphosphate + CDP-diacylglycerol (R01799, EC 2.7.7.41). Catalysed by phosphatidate cytidylyltransferase: G3A45_01845.
Step 2: CDP-diacylglycerol => Phosphatidylserine. CDP-diacylglycerol + L-Serine <=> CMP + Phosphatidylserine (R01800, EC 2.7.8.8). Catalysed by CDP-diacylglycerol---serine O-phosphatidyltransferase: pssA (G3A45_00745).
Step 3: Phosphatidylserine => Phosphatidylethanolamine. Phosphatidylserine <=> Phosphatidylethanolamine + CO2 (R02055, EC 4.1.1.65). Catalysed by phosphatidylserine decarboxylase: G3A45_00740.

[Further reactions]
1,2-Diacyl-sn-glycerol => Phosphatidate. ATP + 1,2-Diacyl-sn-glycerol <=> ADP + Phosphatidate (R02240, EC 2.7.1.107). Catalysed by diacylglycerol kinase (ATP): G3A45_03085.
sn-Glycerol 3-phosphate <=> Glycerone phosphate. sn-Glycerol 3-phosphate + NAD+ <=> Glycerone phosphate + NADH + H+ (R00842, EC 1.1.1.94). Catalysed by glycerol-3-phosphate dehydrogenase (NAD(P)+): G3A45_04765.
1-Acyl-sn-glycerol 3-phosphate => Phosphatidate. Phosphatidate + CoA <=> 1-Acyl-sn-glycerol 3-phosphate + Acyl-CoA (R02241, EC 2.3.1.51). Catalysed by 1-acyl-sn-glycerol-3-phosphate acyltransferase: G3A45_01250.
sn-Glycerol 3-phosphate <=> Glycerone phosphate. sn-Glycerol 3-phosphate + NADP+ <=> Glycerone phosphate + NADPH + H+ (R00844, EC 1.1.1.94). Catalysed by glycerol-3-phosphate dehydrogenase (NAD(P)+): G3A45_04765.
sn-Glycerol 3-phosphate => 1-Acyl-sn-glycerol 3-phosphate. Acyl phosphate + sn-Glycerol 3-phosphate <=> 1-Acyl-sn-glycerol 3-phosphate + Orthophosphate (R12241, EC 2.3.1.275). Catalysed by acyl phosphate:glycerol-3-phosphate acyltransferase: plsY (G3A45_04770).
CDP-diacylglycerol => Phosphatidylglycerophosphate. CDP-diacylglycerol + sn-Glycerol 3-phosphate <=> CMP + Phosphatidylglycerophosphate (R01801, EC 2.7.8.5). Catalysed by CDP-diacylglycerol---glycerol-3-phosphate 3-phosphatidyltransferase: pgsA (G3A45_01700).
CDP-diacylglycerol + Phosphatidylglycerol => Cardiolipin. Phosphatidylglycerol + CDP-diacylglycerol <=> Cardiolipin + CMP (R02030, EC 2.7.8.41). Catalysed by cardiolipin synthase (CMP-forming): pgsA (G3A45_05415).

[Modules complete in this genome]
Phosphatidylethanolamine (PE) biosynthesis, PA => PS => PE (M00093)
